UMP biosynthesis via de novo pathway in Thiohalospira halophila DSM 15071

Class: Pyrimidine metabolism. Proteins placed by automatic annotation (unreviewed entries).

Sub-pathway: (S)-dihydroorotate from bicarbonate
Step 1 of 3: carbamoyl-phosphate synthase (glutamine-hydrolyzing) (EC 6.3.5.5); glutaminase (EC 3.5.1.2). Genes: carA (SAMN05660831_02468, A0A1I1VS56)
  hydrogencarbonate + L-glutamine + 2 ATP + H2O = carbamoyl phosphate + L-glutamate + 2 ADP + phosphate + 2 H(+) [RHEA:18633]
  L-glutamine + H2O = L-glutamate + NH4(+) [RHEA:15889]
Step 1 of 3: carbamoyl-phosphate synthase (glutamine-hydrolyzing) (EC 6.3.5.5); carbamoyl-phosphate synthase (ammonia) (EC 6.3.4.16). Genes: carB (SAMN05660831_02467, A0A1I1VSF9)
  hydrogencarbonate + L-glutamine + 2 ATP + H2O = carbamoyl phosphate + L-glutamate + 2 ADP + phosphate + 2 H(+) [RHEA:18633]
  hydrogencarbonate + NH4(+) + 2 ATP = carbamoyl phosphate + 2 ADP + phosphate + 2 H(+) [RHEA:18029]
Step 2 of 3: aspartate carbamoyltransferase (EC 2.1.3.2). Genes: pyrB (SAMN05660831_01704, A0A1I1ST57)
  carbamoyl phosphate + L-aspartate = N-carbamoyl-L-aspartate + phosphate + H(+) [RHEA:20013]
Step 3 of 3: dihydroorotase (EC 3.5.2.3). Genes: pyrC (SAMN05660831_01032, A0A1I1Q7Q7)
  (S)-dihydroorotate + H2O = N-carbamoyl-L-aspartate + H(+) [RHEA:24296]

Sub-pathway: orotate from (S)-dihydroorotate (quinone route)
Step 1 of 1: dihydroorotate dehydrogenase (quinone) (EC 1.3.5.2). Genes: pyrD (SAMN05660831_02114, A0A1I1UDA4)
  (S)-dihydroorotate + a quinone = orotate + a quinol [RHEA:30187]

Sub-pathway: UMP from orotate
Step 1 of 2: orotate phosphoribosyltransferase (EC 2.4.2.10). Genes: pyrE (SAMN05660831_01719, A0A1I1SKS3)
  orotidine 5'-phosphate + diphosphate = orotate + 5-phospho-alpha-D-ribose 1-diphosphate [RHEA:10380]
Step 2 of 2: orotidine-5'-phosphate decarboxylase (EC 4.1.1.23). Genes: pyrF (SAMN05660831_00718, A0A1I1PN34)
  orotidine 5'-phosphate + H(+) = UMP + CO2 [RHEA:11596]
